Organism: Oryza sativa ssp. japonica
Source: MapMan bin assignment (PLAZA 5.0)

Genes assigned to this bin (2):
- LOC4325055 (transcription initiation factor TFIID subunit 12)
- LOC4327470 (transcription initiation factor TFIID subunit 12b)

MapMan bin: RNA biosynthesis > RNA polymerase II-dependent transcription > transcription co-activation > TAF module shared with SAGA/TFIId complexes > component TAF12
Identifier: 15.3.4.1.5
Parent bin: RNA biosynthesis > RNA polymerase II-dependent transcription > transcription co-activation > TAF module shared with SAGA/TFIId complexes
